# Porphyrin metabolism - Sodalis praecaptivus
KEGG pathway sod00860
Organism: Sodalis praecaptivus (Prokaryotes > Bacteria > Enterobacteria > Sodalis)
The steps and any description are KEGG's general ones. This genome's genes are matched to them by orthology.
Class: Metabolism > Metabolism of cofactors and vitamins

Heme biosynthesis, plants and bacteria, glutamate => heme (module M00121, complete in this genome)
Step 1: L-Glutamate => L-Glutamyl-tRNA(Glu). tRNA(Glu) + L-Glutamate + ATP <=> L-Glutamyl-tRNA(Glu) + Diphosphate + AMP (R05578, EC 6.1.1.17). Catalysed by glutamyl-tRNA synthetase: gltX (Sant_1263).
Step 2: L-Glutamyl-tRNA(Glu) => (S)-4-Amino-5-oxopentanoate. L-Glutamyl-tRNA(Glu) + NADPH + H+ <=> (S)-4-Amino-5-oxopentanoate + tRNA(Glu) + NADP+ (R04109, EC 1.2.1.70). Catalysed by glutamyl-tRNA reductase: hemA (Sant_2113).
Step 3: (S)-4-Amino-5-oxopentanoate => 5-Aminolevulinate. 5-Aminolevulinate <=> (S)-4-Amino-5-oxopentanoate (R02272, EC 5.4.3.8). Catalysed by glutamate-1-semialdehyde 2,1-aminomutase: hemL (Sant_3285), Sant_P0197.
Step 4: 5-Aminolevulinate => Porphobilinogen. 2 5-Aminolevulinate <=> Porphobilinogen + 2 H2O (R00036, EC 4.2.1.24). Catalysed by porphobilinogen synthase: hemB (Sant_2301).
Step 5: Porphobilinogen => Hydroxymethylbilane. 4 Porphobilinogen + H2O <=> Hydroxymethylbilane + 4 Ammonia (R00084, EC 2.5.1.61). Catalysed by hydroxymethylbilane synthase: hemC (Sant_0327).
Step 6: Hydroxymethylbilane => Uroporphyrinogen III. Hydroxymethylbilane <=> Uroporphyrinogen III + H2O (R03165, EC 4.2.1.75). Catalysed by uroporphyrinogen-III synthase: hemD (Sant_0326).
Step 7: Uroporphyrinogen III => Coproporphyrinogen III. Uroporphyrinogen III <=> Coproporphyrinogen III + 4 CO2 (R03197, EC 4.1.1.37). Catalysed by uroporphyrinogen decarboxylase: hemE (Sant_3913).
Step 8: Coproporphyrinogen III => Protoporphyrinogen IX. Coproporphyrinogen III + Oxygen <=> Protoporphyrinogen IX + 2 CO2 + 2 H2O (R03220, EC 1.3.3.3). Catalysed by coproporphyrinogen III oxidase: hemF (Sant_1228). Alternatively: Coproporphyrinogen III + 2 S-Adenosyl-L-methionine <=> Protoporphyrinogen IX + 2 CO2 + 2 L-Methionine + 2 5'-Deoxyadenosine (R06895, EC 1.3.98.3). Catalysed by oxygen-independent coproporphyrinogen III oxidase: hemN (Sant_4079).
Step 9: Protoporphyrinogen IX => Protoporphyrin. Protoporphyrinogen IX + 3 Quinone <=> Protoporphyrin + 3 Hydroquinone (R09489, EC 1.3.5.3). Catalysed by menaquinone-dependent protoporphyrinogen oxidase: hemG (Sant_0261). Alternatively: Protoporphyrinogen IX + 3 Acceptor <=> Protoporphyrin + 3 Reduced acceptor (R12605, EC 1.3.99.-). Catalysed by protoporphyrinogen IX oxidase: Sant_0558.
Step 10: Protoporphyrin => Heme. Protoporphyrin + Fe2+ <=> Heme + 2 H+ (R00310, EC 4.98.1.1). Catalysed by protoporphyrin/coproporphyrin ferrochelatase: hemH (Sant_2970).

Siroheme biosynthesis, glutamyl-tRNA => siroheme (module M00846, complete in this genome)
Step 1: L-Glutamyl-tRNA(Glu) => (S)-4-Amino-5-oxopentanoate. Reaction R04109 (hemA), as in step 2 of module M00121.
Step 2: (S)-4-Amino-5-oxopentanoate => 5-Aminolevulinate. Reaction R02272 (hemL, Sant_P0197), as in step 3 of module M00121.
Step 3: 5-Aminolevulinate => Porphobilinogen. Reaction R00036 (hemB), as in step 4 of module M00121.
Step 4: Porphobilinogen => Hydroxymethylbilane. Reaction R00084 (hemC), as in step 5 of module M00121.
Step 5: Hydroxymethylbilane => Uroporphyrinogen III. Reaction R03165 (hemD), as in step 6 of module M00121.
Step 6: Uroporphyrinogen III => Precorrin 2. 2 S-Adenosyl-L-methionine + Uroporphyrinogen III <=> 2 S-Adenosyl-L-homocysteine + Precorrin 2 (R03194, EC 2.1.1.107). Catalysed by uroporphyrin-III C-methyltransferase / precorrin-2 dehydrogenase / sirohydrochlorin ferrochelatase: cysG (Sant_3254); uroporphyrin-III C-methyltransferase: Sant_2410; uroporphyrin-III C-methyltransferase: hemX (Sant_0325).
Step 7: Precorrin 2 => Sirohydrochlorin. Precorrin 2 + NAD+ <=> Sirohydrochlorin + NADH + H+ (R03947, EC 1.3.1.76). Catalysed by uroporphyrin-III C-methyltransferase / precorrin-2 dehydrogenase / sirohydrochlorin ferrochelatase: cysG.
Step 8: Sirohydrochlorin => Siroheme. Siroheme + 2 H+ <=> Fe2+ + Sirohydrochlorin (R02864, EC 4.99.1.4). Catalysed by uroporphyrin-III C-methyltransferase / precorrin-2 dehydrogenase / sirohydrochlorin ferrochelatase: cysG.

Further reactions
  Cob(II)yrinate a,c diamide => Adenosyl cobyrinate a,c diamide. 2 ATP + 2 Cob(II)yrinate a,c diamide + [Reduced NADPH---hemoprotein reductase] <=> 2 Triphosphate + 2 Adenosyl cobyrinate a,c diamide + [Oxidized NADPH---hemoprotein reductase] (R12184, EC 2.5.1.17). Catalysed by cob(I)alamin adenosyltransferase: btuR (Sant_1862).
  Coproporphyrin III => Fe-coproporphyrin III. Fe-coproporphyrin III + 2 H+ <=> Coproporphyrin III + Fe2+ (R11329, EC 4.99.1.9). Catalysed by protoporphyrin/coproporphyrin ferrochelatase: hemH.
  Cob(I)yrinate a,c diamide => Adenosyl cobyrinate a,c diamide. Cob(I)yrinate a,c diamide + ATP <=> Adenosyl cobyrinate a,c diamide + Triphosphate (R05220, EC 2.5.1.17). Catalysed by cob(I)alamin adenosyltransferase: btuR.
  Uroporphyrinogen I => Coproporphyrinogen I. Uroporphyrinogen I <=> Coproporphyrinogen I + 4 CO2 (R04972, EC 4.1.1.37). Catalysed by uroporphyrinogen decarboxylase: hemE.
  Fe2+ => Fe3+. Oxygen + 4 Fe2+ + 4 H+ <=> 4 Fe3+ + 2 H2O (R00078, EC 1.16.3.1). Catalysed by bacterioferritin: bfrA (Sant_0424).
  Heme => Heme O. Heme + H2O + trans,trans-Farnesyl diphosphate <=> Heme O + Diphosphate (R07411, EC 2.5.1.141). Catalysed by heme o synthase: cyoE (Sant_3009).
  Cob(I)alamin => Cobamide coenzyme. ATP + Cob(I)alamin <=> Triphosphate + Cobamide coenzyme (R01492, EC 2.5.1.17). Catalysed by cob(I)alamin adenosyltransferase: btuR.
  Cobinamide => Adenosyl cobinamide. ATP + Cobinamide <=> Triphosphate + Adenosyl cobinamide (R07268, EC 2.5.1.17). Catalysed by cob(I)alamin adenosyltransferase: btuR.

Modules complete in this genome
  Heme biosynthesis, plants and bacteria, glutamate => heme (M00121)
  Siroheme biosynthesis, glutamyl-tRNA => siroheme (M00846)
